# MFNG
Organism: Canis lupus familiaris

Receptors in cell-cell communication lists:
- NOTCH2: listed by ConnectomeDB2025; inferred from the human pair; PMID 11346656